CMP-3-deoxy-D-manno-octulosonate biosynthesis in Sphingobacterium olei

Class: Nucleotide-sugar biosynthesis. Proteins placed by automatic annotation (unreviewed entries).

Sub-pathway: CMP-3-deoxy-D-manno-octulosonate from 3-deoxy-D-manno-octulosonate and CTP
Step 1 of 1: 3-deoxy-manno-octulosonate cytidylyltransferase (EC 2.7.7.38). Genes: kdsB (FAZ15_00725, A0A4U0P617)
  3-deoxy-alpha-D-manno-oct-2-ulosonate + CTP = CMP-3-deoxy-beta-D-manno-octulosonate + diphosphate [RHEA:23448]
